Histidine metabolism in unclassified Sutterella (metagenomic species pangenome msp_0741)
Subsystem of Gut microbiome atlas model msp_0741, a genome-scale metabolic model of unclassified Sutterella (metagenomic species pangenome msp_0741). It holds 5 reactions.
The model file names no subsystems; reactions are grouped by the subsystem or pathway that their identifiers have in BiGG, VMH, KEGG or MetaCyc, so a group may be only a fragment of its pathway.

reaction | equation | compartment | EC | gene rule | PMID
rxn00789: 1-(5-Phospho-D-ribosyl)-ATP:pyrophosphate phosphoribosyl-transferase | ATP + PRPP => PPi + Phosphoribosyl-ATP | cytosol | 2.4.2.17 | - | -
rxn00865: Nalpha-(beta-alanyl)-L-histidine hydrolase | H2O + Carnosine <=> beta-Alanine + L-Histidine | cytosol | 3.4.13.3, 3.4.13.20 | - | -
rxn02353: beta-Alanyl-N(pai)-methyl-L-histidine hydrolase | H2O + Anserine <=> beta-Alanine + 1-Methylhistidine | cytosol | 3.4.13.5, 3.4.13.20 | - | -
rxn00867: L-Histidine ammonia-lyase | L-Histidine <=> NH3 + Urocanate | cytosol | 4.3.1.3 | - | -
rxn02160: L-Histidinol-phosphate phosphohydrolase | H2O + L-histidinol-phosphate => Phosphate + H+ + L-Histidinol | cytosol | 3.1.3.15 | - | -